External stimuli response > light > red/far red light > substrate adaptor module of CUL4-DDB1 ubiquitin ligase complex > regulator component SPA
Spirodela polyrhiza, MapMan bin assignment (MapMan store resource 545)

Identifier: 26.1.1.4.2
Parent bin: External stimuli response > light > red/far red light > substrate adaptor module of CUL4-DDB1 ubiquitin ligase complex

Genes assigned to this bin (2):
- spipo0g0145800
- spipo8g0045300
